EMBL GEMs Flavobacterium akiainvivens IK 1: Mannan Metabolism
Organism: Flavobacterium akiainvivens IK 1
6 reactions and 2 genes.
The model file names no subsystems; reactions are grouped by the subsystem or pathway that their identifiers have in BiGG, VMH, KEGG or MetaCyc, so a group may be only a fragment of its pathway.

reaction | equation | compartment | EC | gene rule | PMID
GALMAN600a_e: Hydrolysis of galactomannan (extracellular) | 149 H2O + Galactomannan (n=600 repeat units mannose, alpha-1,4 man) => 150 Galactomannan(n=4 repeat units mannose, alpha-1,4 man) | extracellular space | - | WP_054407134.1 | -
GALMAN600b_e: Hydrolysis of galactomannan (extracellular) | 99 H2O + Galactomannan (n=600 repeat units mannose, alpha-1,4 man) => 100 Galactomannan(n=6 repeat units mannose, alpha-1,4 man) | extracellular space | - | WP_054407134.1 | -
GALMAN600c_e: Hydrolysis of galactomannan (extracellular) | 124 H2O + Galactomannan (n=600 repeat units mannose, alpha-1,4 man) => 75 Galactomannan(n=4 repeat units mannose, alpha-1,4 man) + 50 Galactomannan(n=6 repeat units mannose, alpha-1,4 man) | extracellular space | - | WP_054407134.1 | -
MANA3: Mannase | H2O + Mannotetraose => D-Mannose + Mannotriose (beta-1,4) | cytosol | - | WP_054407122.1 | -
MANA2: Mannase | H2O + Mannotriose (beta-1,4) => D-Mannose + Mannobiose (beta-1,4) | cytosol | - | WP_054407122.1 | -
MANA1: Mannase | H2O + Mannobiose (beta-1,4) => 2 D-Mannose | cytosol | - | WP_054407122.1 | -